L-arginine biosynthesis in Brevundimonas halotolerans

Class: Amino-acid biosynthesis. Proteins placed by automatic annotation (unreviewed entries).

Sub-pathway: N(2)-acetyl-L-ornithine from L-glutamate
Step 1 of 4: amino-acid N-acetyltransferase (EC 2.3.1.1); glutamate N-acetyltransferase (EC 2.3.1.35). Genes: argJ (FHS65_002510, A0A7W9A5T1)
  L-glutamate + acetyl-CoA = N-acetyl-L-glutamate + CoA + H(+) [RHEA:24292]
  N(2)-acetyl-L-ornithine + L-glutamate = N-acetyl-L-glutamate + L-ornithine [RHEA:15349]
Step 2 of 4: acetylglutamate kinase (EC 2.7.2.8). Genes: argB (FHS65_002576, A0A7W9E891)
  N-acetyl-L-glutamate + ATP = N-acetyl-L-glutamyl 5-phosphate + ADP [RHEA:14629]
Step 3 of 4: N-acetyl-gamma-glutamyl-phosphate reductase (EC 1.2.1.38). Genes: argC (FHS65_000389, A0A7W9A1J2)
  N-acetyl-L-glutamate 5-semialdehyde + phosphate + NADP(+) = N-acetyl-L-glutamyl 5-phosphate + NADPH + H(+) [RHEA:21588]
Step 4 of 4: acetylornithine transaminase (EC 2.6.1.11). Genes: argD (FHS65_001543, A0A7W9A3I8)
  N(2)-acetyl-L-ornithine + 2-oxoglutarate = N-acetyl-L-glutamate 5-semialdehyde + L-glutamate [RHEA:18049]

Sub-pathway: carbamoyl phosphate from bicarbonate
Step 1 of 1: carbamoyl-phosphate synthase (glutamine-hydrolyzing) (EC 6.3.5.5). Genes: carA (FHS65_001805, A0A7W9A401)
  hydrogencarbonate + L-glutamine + 2 ATP + H2O = carbamoyl phosphate + L-glutamate + 2 ADP + phosphate + 2 H(+) [RHEA:18633]
  L-glutamine + H2O = L-glutamate + NH4(+) [RHEA:15889]
Step 1 of 1: carbamoyl-phosphate synthase (glutamine-hydrolyzing) (EC 6.3.5.5); carbamoyl-phosphate synthase (ammonia) (EC 6.3.4.16). Genes: carB (FHS65_001800, A0A7W9E771)
  hydrogencarbonate + L-glutamine + 2 ATP + H2O = carbamoyl phosphate + L-glutamate + 2 ADP + phosphate + 2 H(+) [RHEA:18633]
  hydrogencarbonate + NH4(+) + 2 ATP = carbamoyl phosphate + 2 ADP + phosphate + 2 H(+) [RHEA:18029]

Sub-pathway: L-arginine from L-ornithine and carbamoyl phosphate
Step 2 of 3: argininosuccinate synthase (EC 6.3.4.5). Genes: argG (FHS65_001138, A0A7W9A2T7)
  L-citrulline + L-aspartate + ATP = 2-(N(omega)-L-arginino)succinate + AMP + diphosphate + H(+) [RHEA:10932]
Step 3 of 3: argininosuccinate lyase (EC 4.3.2.1). Genes: argH (FHS65_001758, A0A7W9E8Q2)
  2-(N(omega)-L-arginino)succinate = fumarate + L-arginine [RHEA:24020]
